# Peroxisome - Kovacikia minuta
KEGG pathway kov04146
Organism: Kovacikia minuta (Prokaryotes > Bacteria > Cyanobacteriota > Kovacikia)
Derived from the reference map by orthology, which does not show that the pathway is active here.
Class: Cellular Processes > Transport and catabolism

Genes:
  K9N68_04295: AMP-binding protein [K01897; EC 6.2.1.3]
  nudC (K9N68_06965): NAD(+) diphosphatase [K03426; EC 3.6.1.22]
  K9N68_25645: alanine--glyoxylate aminotransferase family protein [K00830; EC 2.6.1.44, 2.6.1.45, 2.6.1.51]
  K9N68_23605: NADP-dependent isocitrate dehydrogenase [K00031; EC 1.1.1.42]
  K9N68_31035: superoxide dismutase family protein [K04565; EC 1.15.1.1]
  K9N68_17395: superoxide dismutase [K04564; EC 1.15.1.1]
  K9N68_20675: superoxide dismutase [K04564; EC 1.15.1.1]
